Glycerophospholipid metabolism in Fervidobacterium islandicum
Subsystem of KBase model GCF_000767275.2, a genome-scale metabolic model of Fervidobacterium islandicum. It holds 90 reactions and 9 genes.
The model file names no subsystems; reactions are grouped by the subsystem or pathway that their identifiers have in BiGG, VMH, KEGG or MetaCyc, so a group may be only a fragment of its pathway.

- H2O + 1-Acyl-sn-glycero-3-phosphoethanolamine hexadec-9-enoyl <-> H+ + Glycerophosphoethanolamine + hexadecenoate in the cytosol. Lysophospholipase L1 (2-acylglycerophosphoethanolamine, n-C16:1) (periplasm) (EC 3.1.1.5), encoded by NA23_RS00275.
- H2O + 2-Acyl-sn-glycero-3-phosphoethanolamine dodecanoyl <-> H+ + Glycerophosphoethanolamine + ddca in the cytosol. Lysophospholipase L2 (2-acylglycerophosphoethanolamine, n-C12:0) (EC 3.1.1.5), encoded by NA23_RS00275.
- H2O + L-2-Lysophosphatidylethanolamine <-> H+ + Glycerophosphoethanolamine + octadecenoate in the cytosol. Lysophospholipase L1 (2-acylglycerophosphoethanolamine, n-C18:1) (periplasm) (EC 3.1.1.5), encoded by NA23_RS00275.
- H2O + 2-Acyl-sn-glycero-3-phosphoethanolamine (n-C16:0) <-> H+ + Palmitate + Glycerophosphoethanolamine in the cytosol. Lysophospholipase L2 (2-acylglycerophosphoethanolamine, n-C16:0) (EC 3.1.1.5), encoded by NA23_RS00275.
- H2O + 1-hexadecanoyl-sn-glycerol 3-phosphate <-> 2 H+ + Glycerol-3-phosphate + Palmitate in the cytosol. Lysophospholipase L1 (2-acylglycerophosphotidate, n-C16:0) (periplasm) (EC 3.1.1.5), encoded by NA23_RS00275.
- H2O + 2-dodecanoyl-sn-glycerol 3-phosphate <-> 2 H+ + Glycerol-3-phosphate + ddca in the cytosol. Lysophospholipase L2 (2-acylglycerophosphotidate, n-C12:0) (EC 3.1.1.5), encoded by NA23_RS00275.
- H2O + 1-dodecanoyl-sn-glycerol 3-phosphate <-> H+ + Glycerol-3-phosphate + ddca in the cytosol. Lysophospholipase L1 (2-acylglycerophosphotidate, n-C12:0) (periplasm) (EC 3.1.1.5), encoded by NA23_RS00275.
- H2O + 2-octadec-11-enoyl-sn-glycerol 3-phosphate <-> 2 H+ + Glycerol-3-phosphate + octadecenoate in the cytosol. Lysophospholipase L2 (2-acylglycerophosphotidate, n-C18:1) (EC 3.1.1.5), encoded by NA23_RS00275.
- H2O + 1-octadec-11-enoyl-sn-glycerol 3-phosphate <-> 2 H+ + Glycerol-3-phosphate + octadecenoate in the cytosol. Lysophospholipase L1 (2-acylglycerophosphotidate, n-C18:1) (periplasm) (EC 3.1.1.5), encoded by NA23_RS00275.
- NADP + Glycerol-3-phosphate <-> NADPH + H+ + Glycerone-phosphate in the cytosol. sn-Glycerol-3-phosphate:NADP+ 2-oxidoreductase (EC 1.1.1.94), encoded by NA23_RS06400.
- NAD + Glycerol-3-phosphate <-> NADH + H+ + Glycerone-phosphate in the cytosol. sn-Glycerol-3-phosphate:NAD+ 2-oxidoreductase (EC 1.1.1.8, 1.1.1.94), encoded by NA23_RS06400.
- H+ + Glycerol-3-phosphate + Octadecanoyl-ACP -> ACP + 1-octadecanoyl-sn-glycerol 3-phosphate in the cytosol. glycerol-3-phosphate acyltransferase (C18:0) (EC 2.3.1.15), encoded by NA23_RS05305.
- H2O + 1-octadecanoyl-sn-glycerol 3-phosphate <-> H+ + Glycerol-3-phosphate + ocdca in the cytosol. Lysophospholipase L1 (2-acylglycerophosphotidate, n-C18:0) (periplasm) (EC 3.1.1.5), encoded by NA23_RS00275.
- Glycerol-3-phosphate + CDP-1,2-dihexadecanoylglycerol <-> CMP + Phosphatidylglycerophosphate dihexadecanoyl in the cytosol. Phosphatidylglycerol synthase (n-C16:0) (EC 2.7.8.5), encoded by NA23_RS08190.
- H2O + Phosphatidylglycerophosphate dihexadecanoyl -> Phosphate + H+ + Phosphatidylglycerol dihexadecanoyl in the cytosol. phosphatidylglycerol phosphate phosphatase (n-C16:0) (EC 3.1.3.27), encoded by NA23_RS03220.
- Glycerol-3-phosphate + CDP-1,2-dioctadec-11-enoylglycerol <-> CMP + Phosphatidylglycerophosphate dioctadec-11-enoyl in the cytosol. Phosphatidylglycerol synthase (n-C18:1) (EC 2.7.8.5), encoded by NA23_RS08190.
- H2O + Phosphatidylglycerophosphate dioctadec-11-enoyl -> Phosphate + H+ + Phosphatidylglycerol dioctadec-11-enoyl in the cytosol. phosphatidylglycerol phosphate phosphatase (n-C18:1) (EC 3.1.3.27), encoded by NA23_RS03220.
- H2O + 2-octadecanoyl-sn-glycerol 3-phosphate <-> 2 H+ + Glycerol-3-phosphate + ocdca in the cytosol. Lysophospholipase L2 (2-acylglycerophosphotidate, n-C18:0) (EC 3.1.1.5), encoded by NA23_RS00275.
- H2O + 2-hexadec-9-enoyl-sn-glycerol 3-phosphate <-> 2 H+ + Glycerol-3-phosphate + hexadecenoate in the cytosol. Lysophospholipase L2 (2-acylglycerophosphotidate, n-C16:1) (EC 3.1.1.5), encoded by NA23_RS00275.
- Glycerol-3-phosphate + Dodecanoyl-ACP -> ACP + 1-dodecanoyl-sn-glycerol 3-phosphate in the cytosol. glycerol-3-phosphate acyltransferase (C12:0) (EC 2.3.1.15), encoded by NA23_RS05305.
- H+ + Dodecanoyl-ACP + 1-dodecanoyl-sn-glycerol 3-phosphate -> ACP + 1,2-didodecanoyl-sn-glycerol 3-phosphate in the cytosol. 1-tetradecanoyl-sn-glycerol 3-phosphate O-acyltransferase (n-C12:0) (EC 2.3.1.51), encoded by NA23_RS06590.
- CTP + 1,2-didodecanoyl-sn-glycerol 3-phosphate <-> PPi + H+ + CDP-1,2-didodecanoylglycerol in the cytosol. CDP-diacylglycerol synthetase (n-C12:0) (EC 2.7.7.41), encoded by NA23_RS00340.
- Glycerol-3-phosphate + CDP-1,2-didodecanoylglycerol <-> CMP + Phosphatidylglycerophosphate didodecanoyl in the cytosol. Phosphatidylglycerol synthase (n-C12:0) (EC 2.7.8.5), encoded by NA23_RS08190.
- H2O + Phosphatidylglycerophosphate didodecanoyl -> Phosphate + H+ + Phosphatidylglycerol didodecanoyl in the cytosol. phosphatidylglycerol phosphate phosphatase (n-C14:0) (EC 3.1.3.27), encoded by NA23_RS03220.
- ATP + 1,2-Diacyl-sn-glycerol didodecanoyl <-> ADP + 1,2-didodecanoyl-sn-glycerol 3-phosphate in the cytosol. diacylglycerol kinase (n-C12:0) (EC 2.7.1.107), encoded by NA23_RS05615.
- Glycerol-3-phosphate + CDP-1,2-dioctadecanoylglycerol <-> CMP + Phosphatidylglycerophosphate dioctadecanoyl in the cytosol. Phosphatidylglycerol synthase (n-C18:0) (EC 2.7.8.5), encoded by NA23_RS08190.
- H2O + Phosphatidylglycerophosphate dioctadecanoyl -> Phosphate + H+ + Phosphatidylglycerol dioctadecanoyl in the cytosol. phosphatidylglycerol phosphate phosphatase (n-C18:0) (EC 3.1.3.27), encoded by NA23_RS03220.
- H2O + 2-hexadecanoyl-sn-glycerol 3-phosphate <-> 2 H+ + Glycerol-3-phosphate + Palmitate in the cytosol. Lysophospholipase L2 (2-acylglycerophosphotidate, n-C16:0) (EC 3.1.1.5), encoded by NA23_RS00275.
- Glycerol-3-phosphate + Myristoyl-ACP -> ACP + 1-tetradecanoyl-sn-glycerol 3-phosphate in the cytosol. glycerol-3-phosphate acyltransferase (C14:0) (EC 2.3.1.15), encoded by NA23_RS05305.
- H+ + Myristoyl-ACP + 1-tetradecanoyl-sn-glycerol 3-phosphate -> ACP + 1,2-ditetradecanoyl-sn-glycerol 3-phosphate in the cytosol. 1-tetradecanoyl-sn-glycerol 3-phosphate O-acyltransferase (n-C14:0) (EC 2.3.1.51), encoded by NA23_RS06590.
- CTP + 1,2-ditetradecanoyl-sn-glycerol 3-phosphate <-> PPi + H+ + CDP-1,2-ditetradecanoylglycerol in the cytosol. CDP-diacylglycerol synthetase (n-C14:0) (EC 2.7.7.41), encoded by NA23_RS00340.
- Glycerol-3-phosphate + CDP-1,2-ditetradecanoylglycerol <-> CMP + Phosphatidylglycerophosphate ditetradecanoyl in the cytosol. Phosphatidylglycerol synthase (n-C14:0) (EC 2.7.8.5), encoded by NA23_RS08190.
- H2O + Phosphatidylglycerophosphate ditetradecanoyl -> Phosphate + H+ + Phosphatidylglycerol ditetradecanoyl in the cytosol. phosphatidylglycerol phosphate phosphatase (n-C14:0) (EC 3.1.3.27), encoded by NA23_RS03220.
- ATP + 1,2-Diacyl-sn-glycerol ditetradecanoyl <-> ADP + 1,2-ditetradecanoyl-sn-glycerol 3-phosphate in the cytosol. diacylglycerol kinase (n-C14:0) (EC 2.7.1.107), encoded by NA23_RS05615.
- H2O + 1-tetradecanoyl-sn-glycerol 3-phosphate <-> H+ + Glycerol-3-phosphate + Myristic acid in the cytosol. Lysophospholipase L1 (2-acylglycerophosphotidate, n-C14:0) (periplasm) (EC 3.1.1.5), encoded by NA23_RS00275.
- 2 H+ + Glycerol-3-phosphate + Octadecenoyl-ACP -> ACP + 1-octadec-11-enoyl-sn-glycerol 3-phosphate in the cytosol. glycerol-3-phosphate acyltransferase (C18:1) (EC 2.3.1.15), encoded by NA23_RS05305.
- H+ + Octadecenoyl-ACP + 1-octadec-11-enoyl-sn-glycerol 3-phosphate -> ACP + 1,2-dioctadec-11-enoyl-sn-glycerol 3-phosphate in the cytosol. 1-octadec-7-enoyl-sn-glycerol 3-phosphate O-acyltransferase (n-C18:1) (EC 2.3.1.51), encoded by NA23_RS06590.
- ATP + 1,2-Diacyl-sn-glycerol dioctadec-11-enoyl <-> ADP + 1,2-dioctadec-11-enoyl-sn-glycerol 3-phosphate in the cytosol. diacylglycerol kinase (n-C18:1) (EC 2.7.1.107), encoded by NA23_RS05615.
- CTP + 1,2-dioctadec-11-enoyl-sn-glycerol 3-phosphate <-> PPi + H+ + CDP-1,2-dioctadec-11-enoylglycerol in the cytosol. CDP-diacylglycerol synthetase (n-C18:1) (EC 2.7.7.41), encoded by NA23_RS00340.
- Glycerol-3-phosphate + CDP-1,2-ditetradec-7-enoylglycerol <-> CMP + Phosphatidylglycerophosphate ditetradec-7-enoyl in the cytosol. Phosphatidylglycerol synthase (n-C14:1) (EC 2.7.8.5), encoded by NA23_RS08190.
- H2O + Phosphatidylglycerophosphate ditetradec-7-enoyl -> Phosphate + H+ + Phosphatidylglycerol ditetradec-7-enoyl in the cytosol. phosphatidylglycerol phosphate phosphatase (n-C14:1) (EC 3.1.3.27), encoded by NA23_RS03220.
- H2O + Glycerophosphoethanolamine <-> H+ + Glycerol-3-phosphate + Aminoethanol in the cytosol. sn-Glycero-3-phosphoethanolamine glycerophosphohydrolase (EC 3.1.4.2, 3.1.4.46), encoded by NA23_RS04370.
- H2O + 2-tetradecanoyl-sn-glycerol 3-phosphate <-> 2 H+ + Glycerol-3-phosphate + Myristic acid in the cytosol. Lysophospholipase L2 (2-acylglycerophosphotidate, n-C14:0) (EC 3.1.1.5), encoded by NA23_RS00275.
- 2 H+ + Glycerol-3-phosphate + Tetradecenoyl-ACP -> ACP + 1-tetradec-7-enoyl-sn-glycerol 3-phosphate in the cytosol. glycerol-3-phosphate acyltransferase (C14:1) (EC 2.3.1.15), encoded by NA23_RS05305.
- H2O + 1-tetradec-7-enoyl-sn-glycerol 3-phosphate -> 2 H+ + Glycerol-3-phosphate + tetradecenoate in the cytosol. Lysophospholipase L1 (2-acylglycerophosphotidate, n-C14:1) (periplasm) (EC 3.1.1.5), encoded by NA23_RS00275.
- 2 H+ + Glycerol-3-phosphate + Hexadecenoyl-ACP -> ACP + 1-hexadec-9-enoyl-sn-glycerol 3-phosphate in the cytosol. glycerol-3-phosphate acyltransferase (C16:1) (EC 2.3.1.15), encoded by NA23_RS05305.
- H+ + Hexadecenoyl-ACP + 1-hexadec-9-enoyl-sn-glycerol 3-phosphate -> ACP + 1,2-dihexadec-9-enoyl-sn-glycerol 3-phosphate in the cytosol. 1-hexadec-7-enoyl-sn-glycerol 3-phosphate O-acyltransferase (n-C16:1) (EC 2.3.1.51), encoded by NA23_RS06590.
- CTP + 1,2-dihexadec-9-enoyl-sn-glycerol 3-phosphate <-> PPi + H+ + CDP-1,2-dihexadec-9-enoylglycerol in the cytosol. CDP-diacylglycerol synthetase (n-C16:1) (EC 2.7.7.41), encoded by NA23_RS00340.
- Glycerol-3-phosphate + CDP-1,2-dihexadec-9-enoylglycerol <-> CMP + Phosphatidylglycerophosphate dihexadec-9-enoyl in the cytosol. Phosphatidylglycerol synthase (n-C16:1) (EC 2.7.8.5), encoded by NA23_RS08190.
- H2O + Phosphatidylglycerophosphate dihexadec-9-enoyl -> Phosphate + H+ + Phosphatidylglycerol dihexadec-9-enoyl in the cytosol. phosphatidylglycerol phosphate phosphatase (n-C16:1) (EC 3.1.3.27), encoded by NA23_RS03220.
- ATP + 1,2-Diacyl-sn-glycerol dihexadec-9-enoyl <-> ADP + 1,2-dihexadec-9-enoyl-sn-glycerol 3-phosphate in the cytosol. diacylglycerol kinase (n-C16:1) (EC 2.7.1.107), encoded by NA23_RS05615.
- H2O + 1-hexadec-9-enoyl-sn-glycerol 3-phosphate <-> 2 H+ + Glycerol-3-phosphate + hexadecenoate in the cytosol. Lysophospholipase L1 (2-acylglycerophosphotidate, n-C16:1) (periplasm) (EC 3.1.1.5), encoded by NA23_RS00275.
- 2 H+ + Glycerol-3-phosphate + Palmitoyl-ACP -> ACP + 1-hexadecanoyl-sn-glycerol 3-phosphate in the cytosol. glycerol-3-phosphate acyltransferase (C16:0) (EC 2.3.1.15), encoded by NA23_RS05305.
- H+ + Palmitoyl-ACP + 1-hexadecanoyl-sn-glycerol 3-phosphate -> ACP + 1,2-dihexadecanoyl-sn-glycerol 3-phosphate in the cytosol. 1-hexadecanoyl-sn-glycerol 3-phosphate O-acyltransferase (n-C16:0) (EC 2.3.1.51), encoded by NA23_RS06590.
- ATP + 1,2-Diacyl-sn-glycerol dihexadecanoyl <-> ADP + 1,2-dihexadecanoyl-sn-glycerol 3-phosphate in the cytosol. diacylglycerol kinase (n-C16:0) (EC 2.7.1.107), encoded by NA23_RS05615.
- CTP + 1,2-dihexadecanoyl-sn-glycerol 3-phosphate <-> PPi + H+ + CDP-1,2-dihexadecanoylglycerol in the cytosol. CDP-diacylglycerol synthetase (n-C16:0) (EC 2.7.7.41), encoded by NA23_RS00340.
- H2O + 1-Acyl-sn-glycero-3-phosphoglycerol hexadec-9-enoyl <-> H+ + Glycerophosphoglycerol + hexadecenoate in the cytosol. Lysophospholipase L1 (2-acylglycerophosphoglycerol, n-C16:1) (periplasm) (EC 3.1.1.5), encoded by NA23_RS00275.
- H2O + Glycerophosphoglycerol -> H+ + Glycerol-3-phosphate + Glycerol in the cytosol. Glycerophosphodiester phosphodiesterase (Glycerophosphoglycerol) (EC 3.1.4.46), encoded by NA23_RS04370.
- H2O + 2-Acyl-sn-glycero-3-phosphoglycerol dodecanoyl <-> H+ + ddca + Glycerophosphoglycerol in the cytosol. Lysophospholipase L2 (2-acylglycerophosphoglycerol, n-C12:0) (EC 3.1.1.5), encoded by NA23_RS00275.
- H2O + 1-Acyl-sn-glycero-3-phosphoethanolamine dodecanoyl <-> H+ + Glycerophosphoethanolamine + ddca in the cytosol. Lysophospholipase L1 (2-acylglycerophosphoethanolamine, n-C12:0) (periplasm) (EC 3.1.1.5), encoded by NA23_RS00275.
- H2O + 2-Acyl-sn-glycero-3-phosphoethanolamine octadec-11-enoyl <-> H+ + Glycerophosphoethanolamine + octadecenoate in the cytosol. Lysophospholipase L2 (2-acylglycerophosphoethanolamine, n-C18:1) (EC 3.1.1.5), encoded by NA23_RS00275.
- H2O + 2-Acyl-sn-glycero-3-phosphoethanolamine tetradecanoyl <-> H+ + Glycerophosphoethanolamine + Myristic acid in the cytosol. Lysophospholipase L2 (2-acylglycerophosphoethanolamine, n-C14:0) (EC 3.1.1.5), encoded by NA23_RS00275.
- H2O + 2-Acyl-sn-glycero-3-phosphoethanolamine (n-C18:0) <-> H+ + Glycerophosphoethanolamine + ocdca in the cytosol. Lysophospholipase L2 (2-acylglycerophosphoethanolamine, n-C18:0) (EC 3.1.1.5), encoded by NA23_RS00275.
- H2O + 1-Acyl-sn-glycero-3-phosphoethanolamine tetradecanoyl <-> H+ + Glycerophosphoethanolamine + Myristic acid in the cytosol. Lysophospholipase L1 (2-acylglycerophosphoethanolamine, n-C14:0) (periplasm) (EC 3.1.1.5), encoded by NA23_RS00275.
- H2O + 1-Acyl-sn-glycero-3-phosphoethanolamine hexadecanoyl <-> H+ + Palmitate + Glycerophosphoethanolamine in the cytosol. Lysophospholipase L1 (2-acylglycerophosphoethanolamine, n-C16:0) (periplasm) (EC 3.1.1.5), encoded by NA23_RS00275.
- H2O + 1-Acyl-sn-glycero-3-phosphoglycerol hexadecanoyl <-> H+ + Palmitate + Glycerophosphoglycerol in the cytosol. Lysophospholipase L1 (2-acylglycerophosphoglycerol, n-C16:0) (periplasm) (EC 3.1.1.5), encoded by NA23_RS00275.
- H2O + 2-Acyl-sn-glycero-3-phosphoglycerol hexadecanoyl <-> H+ + Palmitate + Glycerophosphoglycerol in the cytosol. Lysophospholipase L2 (2-acylglycerophosphoglycerol, n-C16:0) (EC 3.1.1.5), encoded by NA23_RS00275.
- H2O + 1-Acyl-sn-glycero-3-phosphoglycerol octadecanoyl <-> H+ + ocdca + Glycerophosphoglycerol in the cytosol. Lysophospholipase L1 (2-acylglycerophosphoglycerol, n-C18:0) (periplasm) (EC 3.1.1.5), encoded by NA23_RS00275.
- H2O + 2-Acyl-sn-glycero-3-phosphoglycerol octadecanoyl <-> H+ + ocdca + Glycerophosphoglycerol in the cytosol. Lysophospholipase L2 (2-acylglycerophosphoglycerol, n-C18:0) (EC 3.1.1.5), encoded by NA23_RS00275.
- 3 H+ + ocdca + L-2-Lysophosphatidylethanolamine -> H2O + phosphatidylethanolamine dioctadecanoyl in the cytosol. Phospholipase A2 (phosphatidylethanolamine, n-C18:0) (periplasm) (EC 3.1.1.4), no gene assigned.
- H2O + 1-Acyl-sn-glycero-3-phosphoglycerol tetradec-7-enoyl <-> H+ + Glycerophosphoglycerol + tetradecenoate in the cytosol. Lysophospholipase L1 (2-acylglycerophosphoglycerol, n-C14:1) (periplasm) (EC 3.1.1.5), encoded by NA23_RS00275.
- H2O + 2-Acyl-sn-glycero-3-phosphoglycerol tetradecanoyl <-> H+ + Glycerophosphoglycerol + Myristic acid in the cytosol. Lysophospholipase L2 (2-acylglycerophosphoglycerol, n-C14:0) (EC 3.1.1.5), encoded by NA23_RS00275.
- H2O + 2-Acyl-sn-glycero-3-phosphoglycerol octadec-11-enoyl <-> H+ + Glycerophosphoglycerol + octadecenoate in the cytosol. Lysophospholipase L2 (2-acylglycerophosphoglycerol, n-C18:1) (EC 3.1.1.5), encoded by NA23_RS00275.
- H2O + 1-Acyl-sn-glycero-3-phosphoglycerol dodecanoyl <-> H+ + ddca + Glycerophosphoglycerol in the cytosol. Lysophospholipase L1 (2-acylglycerophosphoglycerol, n-C12:0) (periplasm) (EC 3.1.1.5), encoded by NA23_RS00275.
- H2O + 1-Acyl-sn-glycero-3-phosphoglycerol tetradecanoyl <-> H+ + Glycerophosphoglycerol + Myristic acid in the cytosol. Lysophospholipase L1 (2-acylglycerophosphoglycerol, n-C14:0) (periplasm) (EC 3.1.1.5), encoded by NA23_RS00275.
- H2O + 1-Acyl-sn-glycero-3-phosphoglycerol octadec-11-enoyl <-> H+ + Glycerophosphoglycerol + octadecenoate in the cytosol. Lysophospholipase L1 (2-acylglycerophosphoglycerol, n-C18:1) (periplasm) (EC 3.1.1.5), encoded by NA23_RS00275.
- H2O + 2-Acyl-sn-glycero-3-phosphoglycerol hexadec-9-enoyl <-> H+ + Glycerophosphoglycerol + hexadecenoate in the cytosol. Lysophospholipase L2 (2-acylglycerophosphoglycerol, n-C16:1) (EC 3.1.1.5), encoded by NA23_RS00275.
- H2O + 2-Acyl-sn-glycero-3-phosphoethanolamine hexadec-9-enoyl <-> H+ + Glycerophosphoethanolamine + hexadecenoate in the cytosol. Lysophospholipase L2 (2-acylglycerophosphoethanolamine, n-C16:1) (EC 3.1.1.5), encoded by NA23_RS00275.
- H2O + 1-Acyl-sn-glycero-3-phosphoethanolamine tetradec-7-enoyl <-> H+ + Glycerophosphoethanolamine + tetradecenoate in the cytosol. Lysophospholipase L1 (2-acylglycerophosphoethanolamine, n-C14:1) (periplasm) (EC 3.1.1.5), encoded by NA23_RS00275.
- H+ + Tetradecenoyl-ACP + 1-tetradec-7-enoyl-sn-glycerol 3-phosphate -> ACP + 1,2-ditetradec-7-enoyl-sn-glycerol 3-phosphate in the cytosol. 1-tetradec-7-enoyl-sn-glycerol 3-phosphate O-acyltransferase (n-C14:1) (EC 2.3.1.51), encoded by NA23_RS06590.
- ATP + 1,2-Diacyl-sn-glycerol ditetradec-7-enoyl <-> ADP + 1,2-ditetradec-7-enoyl-sn-glycerol 3-phosphate in the cytosol. diacylglycerol kinase (n-C14:1) (EC 2.7.1.107), encoded by NA23_RS05615.
- CTP + 1,2-ditetradec-7-enoyl-sn-glycerol 3-phosphate <-> PPi + H+ + CDP-1,2-ditetradec-7-enoylglycerol in the cytosol. CDP-diacylglycerol synthetase (n-C14:1) (EC 2.7.7.41), encoded by NA23_RS00340.
- 2 H+ + Octadecanoyl-ACP + 1-octadecanoyl-sn-glycerol 3-phosphate -> ACP + 1,2-dioctadecanoyl-sn-glycerol 3-phosphate in the cytosol. 1-octadecanoyl-sn-glycerol 3-phosphate O-acyltransferase (n-C18:0) (EC 2.3.1.51), encoded by NA23_RS06590.
- CTP + 1,2-dioctadecanoyl-sn-glycerol 3-phosphate <-> PPi + H+ + CDP-1,2-dioctadecanoylglycerol in the cytosol. CDP-diacylglycerol synthetase (n-C18:0) (EC 2.7.7.41), encoded by NA23_RS00340.
- ATP + 1,2-Diacyl-sn-glycerol dioctadecanoyl <-> ADP + 1,2-dioctadecanoyl-sn-glycerol 3-phosphate in the cytosol. diacylglycerol kinase (n-C18:0) (EC 2.7.1.107), encoded by NA23_RS05615.
- H2O + Glycerophosphocholine -> H+ + Glycerol-3-phosphate + Choline in the cytosol. sn-Glycero-3-phosphocholine glycerophosphohydrolase (EC 3.1.4.2, 3.1.4.46), encoded by NA23_RS04370.
- H2O + 2-Acyl-sn-glycero-3-phosphoglycerol tetradec-7-enoyl -> H+ + Glycerophosphoglycerol + tetradecenoate in the cytosol. Lysophospholipase L2 (2-acylglycerophosphoglycerol, n-C14:1) (EC 3.1.1.5), encoded by NA23_RS00275.
- H2O + 2-Acyl-sn-glycero-3-phosphoethanolamine tetradec-7-enoyl -> H+ + Glycerophosphoethanolamine + tetradecenoate in the cytosol. Lysophospholipase L2 (2-acylglycerophosphoethanolamine, n-C14:1) (EC 3.1.1.5), encoded by NA23_RS00275.
- H2O + H+ + L-2-Lysophosphatidylethanolamine -> Glycerophosphoethanolamine + ocdca in the cytosol. Lysophospholipase L1 (2-acylglycerophosphoethanolamine, n-C18:0) (periplasm) (EC 3.1.1.5), encoded by NA23_RS00275.
- H2O + 2-tetradec-7-enoyl-sn-glycerol 3-phosphate -> 2 H+ + Glycerol-3-phosphate + tetradecenoate in the cytosol. Lysophospholipase L2 (2-acylglycerophosphotidate, n-C14:1) (EC 3.1.1.5), encoded by NA23_RS00275.